L-lysine biosynthesis via AAA pathway in Natrinema pellirubrum DSM 15624

Class: Amino-acid biosynthesis. Proteins placed by automatic annotation (unreviewed entries).

Sub-pathway: L-lysine from L-alpha-aminoadipate (Thermus route)
Step 2 of 5: [amino-group carrier protein]-L-2-aminoadipate 6-kinase (EC 2.7.2.17); [amino-group carrier protein]-L-glutamate 6-kinase (EC 2.7.2.19). Genes: lysZ (C488_17873, L9YBP2)
  [amino-group carrier protein]-C-terminal-N-(1,4-dicarboxybutan-1-yl)-L-glutamine + ATP = [amino-group carrier protein]-C-terminal-N-(1-carboxy-5-phosphooxy-5-oxopentan-1-yl)-L-glutamine + ADP [RHEA:41944]
  [amino-group carrier protein]-C-terminal-gamma-(L-glutamyl)-L-glutamate + ATP = [amino-group carrier protein]-C-terminal-gamma-(5-phospho-L-glutamyl)-L-glutamate + ADP [RHEA:52632]
Step 3 of 5: [amino-group carrier protein]-6-phospho-L-2-aminoadipate reductase (EC 1.2.1.103); [amino-group carrier protein]-5-phospho-L-glutamate reductase (EC 1.2.1.106). Genes: argC (C488_17878, L0JQE1)
  [amino-group carrier protein]-C-terminal-N-(1-carboxy-5-oxopentan-1-yl)-L-glutamine + phosphate + NADP(+) = [amino-group carrier protein]-C-terminal-N-(1-carboxy-5-phosphooxy-5-oxopentan-1-yl)-L-glutamine + NADPH + H(+) [RHEA:41948]
  [amino-group carrier protein]-C-terminal-gamma-(L-glutamyl-5-semialdehyde)-L-glutamate + phosphate + NADP(+) = [amino-group carrier protein]-C-terminal-gamma-(5-phospho-L-glutamyl)-L-glutamate + NADPH + H(+) [RHEA:52668]
Step 4 of 5: [amino group carrier protein]-gamma-(L-lysyl)-L-glutamate aminotransferase (EC 2.6.1.118); [amino-group carrier protein]-gamma-(L-ornithyl)-L-glutamate aminotransferase (EC 2.6.1.124). Genes: lysJ (C488_17868, L0JS40)
  [amino-group carrier protein]-C-terminal-gamma-(L-lysyl)-L-glutamate + 2-oxoglutarate = [amino-group carrier protein]-C-terminal-N-(1-carboxy-5-oxopentan-1-yl)-L-glutamine + L-glutamate [RHEA:41952]
  [amino-group carrier protein]-C-terminal-gamma-(L-ornithyl)-L-glutamate + 2-oxoglutarate = [amino-group carrier protein]-C-terminal-gamma-(L-glutamyl-5-semialdehyde)-L-glutamate + L-glutamate [RHEA:52672]
Step 5 of 5: [amino group carrier protein]-lysine hydrolase (EC 3.5.1.130); [amino group carrier protein]-ornithine hydrolase (EC 3.5.1.132). Genes: lysK (C488_17863, L0JST8)
  [amino-group carrier protein]-C-terminal-gamma-(L-lysyl)-L-glutamate + H2O = [amino-group carrier protein]-C-terminal-L-glutamate + L-lysine [RHEA:48684]
  [amino-group carrier protein]-C-terminal-gamma-(L-ornithyl)-L-glutamate + H2O = [amino-group carrier protein]-C-terminal-L-glutamate + L-ornithine [RHEA:52676]
